Organism: Callithrix jacchus

Ligands in cell-cell communication lists:
1. ENSCJAG00000003232: listed by ConnectomeDB2025; inferred from the human pair; PMID 10426993, 19329438
2. ENSCJAG00000013469: listed by ConnectomeDB2025; inferred from the human pair; PMID 11239445
3. ENSCJAG00000084150: listed by ConnectomeDB2025; inferred from the human pair; PMID 11239445, 19424970, 19658097
4. RAET1E: listed by ConnectomeDB2025; inferred from the human pair; PMID 12732206, 14508119

Receptor: KLRK1